Cell cycle organisation > mitosis and meiosis > sister chromatid separation > cohesin regulator complex
Brassica napus, MapMan bin assignment (PLAZA 5.0)

Identifier: 13.3.4.1
Parent bin: Cell cycle organisation > mitosis and meiosis > sister chromatid separation
Child terms with annotated genes: Cell cycle organisation > mitosis and meiosis > sister chromatid separation > cohesin regulator complex > component SMC1/TTN8 (5); Cell cycle organisation > mitosis and meiosis > sister chromatid separation > cohesin regulator complex > component SMC3/TTN7 (4); Cell cycle organisation > mitosis and meiosis > sister chromatid separation > cohesin regulator complex > mitotic-specific Kleisin-type component SCC1 (9); Cell cycle organisation > mitosis and meiosis > sister chromatid separation > cohesin regulator complex > meiotic-specific Kleisin-type component SYN1 (2); Cell cycle organisation > mitosis and meiosis > sister chromatid separation > cohesin regulator complex > component SCC3 (2)

Cell cycle organisation > mitosis and meiosis > sister chromatid separation > cohesin regulator complex > component SMC1/TTN8 (5):
- C04p37830
- C08p29820
- A09p47620
- A03p43760
- C03p53990

Cell cycle organisation > mitosis and meiosis > sister chromatid separation > cohesin regulator complex > component SMC3/TTN7 (4):
A03p26730, A04p20650, C03p32030, C04p56430

Cell cycle organisation > mitosis and meiosis > sister chromatid separation > cohesin regulator complex > mitotic-specific Kleisin-type component SCC1 (9):
- A04p13890
- C08p34550
- C04p47650
- C04p33350
- C02p08240
- A09p51830
- A10p22800
- C03p08880
- A03p07640

Cell cycle organisation > mitosis and meiosis > sister chromatid separation > cohesin regulator complex > meiotic-specific Kleisin-type component SYN1 (2):
A10p30780, C09p71270

Cell cycle organisation > mitosis and meiosis > sister chromatid separation > cohesin regulator complex > component SCC3 (2):
A05p00090 C04p00010
